AALP_AA2G122900 targets (part 2 of 3)
Arabis alpina, PlantRegMap

Method: promoter scan with the factor's binding motif, no further support

Genes with the motif in their promoter, continued:
AALP_AA8G308400, AALP_AA3G208100, AALP_AA8G171300, AALP_AA8G201200, SPL12, AALP_AA8G106500, AALP_AA5G105400, AALP_AA4G227600, AALP_AA3G222900, AALP_AA6G324900, AALP_AA7G058900, AALP_AA8G266400, AALP_AA2G189800, AALP_AA7G251500, AALP_AA4G149500, AALP_AA3G054500, AALP_AA7G148200, AALP_AA8G125200, AALP_AA8G368900, AALP_AA3G073500, AALP_AA3G173000, AALP_AA3G257300, AALP_AA3G289600, AALP_AA5G001200, AALP_AA2G076600,
AALP_AA2G143600, AALP_AA8G318300, AALP_AA8G394000, AALP_AA3G216200, AALP_AA5G105300, AALP_AA1G180000, AALP_AA8G370400, AALP_AA1G064900, AALP_AA4G031800, AALP_AA6G150000, AALP_AA7G158200, AALP_AA4G166000, AALP_AA8G228500, AALP_AA3G047800, AALP_AAs48252U001100, AALP_AA8G176000, AALP_AA4G068500, AALP_AAs44589U000100, AALP_AAs40498U000900, AALP_AA7G163400, AALP_AA8G486100, AALP_AA8G261200, AALP_AAs40742U000100, AALP_AA2G018600, AALP_AA3G190000,
AALP_AA6G330000, AALP_AA1G227200, AALP_AA5G112700, AALP_AAs67875U000300, AALP_AA1G101300, AALP_AA3G312100, AALP_AA2G247500, AALP_AA4G037200, AALP_AA7G117700, AALP_AA2G189600, AALP_AA2G137500, AALP_AA5G173600, AALP_AA8G509300, AALP_AA6G158500, AALP_AA6G321500, AALP_AA6G258400, AALP_AA7G240100, AALP_AA6G196600, AALP_AA1G304300, AALP_AAs65234U000100, AALP_AA8G356800, AALP_AAs71119U000100, AALP_AA4G191300, AALP_AA8G490700, AALP_AA5G068200,
AALP_AA8G491600, AALP_AA8G053400, AALP_AA2G257300, AALP_AA8G087700, AALP_AA2G184900, AALP_AA7G128800, AALP_AA8G287200, AALP_AA6G279900, AALP_AA3G202600, AALP_AA5G036200, AALP_AA6G162700, AALP_AA6G138200, AALP_AA4G196300, AALP_AA3G315900, AALP_AA1G053800, AALP_AA6G179100, AALP_AA8G195600, AALP_AA1G326400, AALP_AA8G142700, AALP_AA3G095100, AALP_AAs57304U000300, AALP_AA4G131000, AALP_AA2G180400, AALP_AA8G196400, AALP_AA1G149100,
AALP_AA8G164900, AALP_AA8G215800, AALP_AA8G206300, AALP_AA4G013600, AALP_AA5G193600, AALP_AAs46104U000100, AALP_AA5G032900, AALP_AA5G075900, AALP_AA4G222800, AALP_AA3G219700, AALP_AA8G466100, AALP_AA3G314800, AALP_AA1G133400, AALP_AA7G192800, AALP_AAs66884U000200, AALP_AA4G252600, AALP_AAs42556U000500, AALP_AA5G147300, AALP_AA8G315900, AALP_AA7G150500, AALP_AA1G207600, AALP_AA2G153200, AALP_AA6G335300, AALP_AA6G096100, AALP_AA7G017000,
AALP_AA8G173200, AALP_AA6G286800, AALP_AAs43195U000100, AALP_AA1G174600, AALP_AA1G306100, AALP_AA8G104400, AALP_AA3G109600, AALP_AA5G247800, AALP_AA6G112700, AALP_AA3G050800, AALP_AA5G221100, AALP_AA6G171800, AALP_AA6G020500, AALP_AA1G005800, AALP_AA3G079500, AALP_AA3G277500, AALP_AA8G512700, AALP_AA3G220200, AALP_AA6G226300, AALP_AA8G244200, AALP_AA6G106500, AALP_AA6G310400, AALP_AAs52520U000200, AALP_AA2G262200, AALP_AA1G170100,
AALP_AA6G153200, AALP_AA1G183100, AALP_AAs63960U000200, AALP_AA7G221300, AALP_AA8G352100, AALP_AA7G102900, AALP_AA3G161500, AALP_AA8G376700, AALP_AA8G498600, AALP_AA2G199500, AALP_AA4G218600, AALP_AA8G378600, AALP_AA4G015000, AALP_AA8G032100, AALP_AA2G167000, AALP_AA4G047500, AALP_AA5G073700, AALP_AA4G093700, AALP_AAs52579U000100, AALP_AA7G168200, AALP_AA1G273400, AALP_AA5G179500, AALP_AA1G064700, AALP_AA6G030000, AALP_AA8G372800,
AALP_AAs65172U000200, AALP_AA8G223900, AALP_AA1G148600, AALP_AA2G115100, AALP_AA4G163600, AALP_AA1G057100, AALP_AA7G136700, AALP_AA8G512100, AALP_AA8G315400, AALP_AA3G151900, AALP_AA7G227500, AALP_AA8G275600, AALP_AA8G077600, AALP_AA8G260800, AALP_AA1G130000, AALP_AA1G153500, AALP_AA7G192400, AALP_AA5G084700, AALP_AA2G051100, AALP_AA8G015400, AALP_AA5G172100, AALP_AA7G085000, AALP_AA1G235100, AALP_AA8G119500, AALP_AA5G033800,
AALP_AA8G142400, AALP_AA8G117400, AALP_AA7G033100, AALP_AA3G232700, AALP_AA3G242500, AALP_AA2G151900, AALP_AA4G109400, AALP_AA4G187200, AALP_AA5G104400, AALP_AA7G230600, AALP_AA2G219500, AALP_AA5G200200, AALP_AA1G280500, AALP_AA5G210500, AALP_AA5G040800, AALP_AA5G047300, AALP_AA8G393400, AALP_AA2G061800, AALP_AA2G147400, AALP_AA7G274900, AALP_AA2G174400, AALP_AA7G271200, AALP_AA7G210200, AALP_AA4G156100, AALP_AA3G137700,
AALP_AAs70657U000200, AALP_AA1G168200, AALP_AA8G069700, AALP_AAs66786U000100, AALP_AA1G108600, AALP_AA1G000100, AALP_AA3G164800, AALP_AA1G003000, AALP_AA3G337500, AALP_AAs47157U000500, AALP_AA4G238800, AALP_AA8G024300, AALP_AA6G313600, AALP_AA2G210900, AALP_AA3G006400, AALP_AA8G292500, AALP_AA2G028200, AALP_AA3G275900, AALP_AA6G257600, AALP_AA5G132000, AALP_AA4G235800, AALP_AA1G177800, AALP_AA1G335900, AALP_AA5G081300, AALP_AA1G222800,
AALP_AAs46578U000300, AALP_AA3G083500, AALP_AA6G167400, AALP_AA8G503600, AALP_AA4G196900, AALP_AA8G513700, AALP_AA5G052900, AALP_AA5G044800, AALP_AA6G176800, AALP_AA1G207800, AALP_AA8G134600, AALP_AA1G009600, AALP_AA6G261700, AALP_AA8G278800, AALP_AA3G329900, AALP_AA3G159200, AALP_AA3G059300, AALP_AA8G180000, AALP_AA3G056300, AALP_AA6G225000, AALP_AA7G025800, AALP_AA1G012400, AALP_AA4G109000, AALP_AA3G131100, AALP_AA8G016100,
AALP_AA8G065600, AALP_AA3G139100, AALP_AA6G008200, AALP_AA2G115500, AALP_AA8G130600, AALP_AA3G126700, AALP_AA1G029600, AALP_AA6G042000, AALP_AA8G154800, AALP_AA6G348000, AALP_AA8G364200, AALP_AA5G136700, AALP_AA5G137400, AALP_AA6G186700, AALP_AA6G173100, AALP_AA2G071900, AALP_AA2G076700, AALP_AA1G268500, AALP_AA6G028200, AALP_AA2G018700, AALP_AA3G166200, AALP_AAs62378U000100, AALP_AA5G098500, AALP_AA3G375100, AALP_AA5G109100,
AALP_AA3G250400, AALP_AA3G292900, AALP_AA1G130300, AALP_AA4G112800, AALP_AA6G171300, AALP_AA7G239600, AALP_AA8G303400, AALP_AA8G367800, AALP_AA5G212300, AALP_AA6G227700, AALP_AA2G220600, AALP_AA1G333700, AALP_AA3G158600, AALP_AA6G313300, AALP_AA5G226000, AALP_AA6G332900, AALP_AA1G068900, AALP_AA4G148400, AALP_AA8G253300, AALP_AA6G170400, AALP_AA6G032500, AALP_AA7G141200, AALP_AA1G050700, AALP_AA8G326600, AALP_AA6G088900,
AALP_AA3G365600, AALP_AA2G195700, AALP_AA8G127100, AALP_AA8G377900, AALP_AA8G078000, AALP_AA2G129700, AALP_AA3G165800, AALP_AAs40983U000100, AALP_AA1G094700, AALP_AA1G027600, AALP_AA8G269300, AALP_AA6G308100, AALP_AA8G350100, AALP_AA4G181600, AALP_AA2G005200, AALP_AA5G052100, AALP_AA1G264300, AALP_AA2G224300, AALP_AA5G152400, AALP_AA3G083800, AALP_AA8G419500, AALP_AA8G399700, AALP_AA4G228700, AALP_AA3G294700, AALP_AA8G271100,
AALP_AA5G051500, AALP_AA1G169500, AALP_AA8G172800, AALP_AA4G082300, AALP_AAs44920U000200, AALP_AA8G502100, AALP_AA5G131800, AALP_AA5G099800, AALP_AA7G182800, AALP_AA3G002500, AALP_AA8G151600, AALP_AA6G218700, AALP_AA7G219800, AALP_AA4G147300, AALP_AAs66918U000200, AALP_AA7G190100, AALP_AA8G225400, AALP_AA3G358500, AALP_AA6G170900, AALP_AA2G187700, AALP_AA2G031600, AALP_AA2G238900, AALP_AA5G209000, AALP_AA1G173000, AALP_AAs48002U000300,
AALP_AAs58757U000100, AALP_AA8G361500, AALP_AA8G279100, AALP_AA5G243200, AALP_AA8G420400, AALP_AA6G301000, AALP_AA1G271800, AALP_AA7G099000, AALP_AA3G254800, AALP_AA7G015200, AALP_AA8G327400, AALP_AA1G121200, AALP_AA5G137900, AALP_AA6G177400, AALP_AA5G023100, AALP_AAs40868U000100, AALP_AA3G008500, AALP_AA3G132200, AALP_AA3G201900, AALP_AA3G173100, AALP_AA8G404100, AALP_AA1G283500, AALP_AA3G228800, AALP_AA8G294200, AALP_AA6G236300,
AALP_AA6G154900, AALP_AA4G022800, AALP_AA3G225400, AALP_AA4G222400, AALP_AA8G153200, AALP_AA7G010400, AALP_AA8G431200, AALP_AA8G379300, AALP_AAs44007U000200, AALP_AA1G335200, AALP_AA6G219700, AALP_AA3G134100, AALP_AA2G181300, AALP_AA7G189100, AALP_AA8G237900, AALP_AA4G078100, AALP_AA1G167800, AALP_AA4G096000, AALP_AAs42641U000100, AALP_AA3G213100, AALP_AA4G210300, AALP_AA3G364400, AALP_AA1G045300, AALP_AA7G239700, AALP_AA2G014700,
AALP_AA2G055600, AALP_AA7G194400, AALP_AA7G032900, AALP_AA6G304100, AALP_AA8G243300, AALP_AA3G374300, AALP_AA7G233700, AALP_AA3G299800, AALP_AA7G143800, AALP_AA3G168500, AALP_AA8G098400, AALP_AA4G168300, AALP_AA6G332800, AALP_AA6G237200, AALP_AAs66918U001100, AALP_AA1G072400, AALP_AA5G255200, AALP_AA7G098400, AALP_AA3G205100, AALP_AA1G224800, AALP_AA8G484400, AALP_AA3G222200, AALP_AA8G502200, AALP_AA6G096000, AALP_AA3G258200,
AALP_AAs39947U000200, AALP_AA8G185800, AALP_AA1G056500, AALP_AA8G261700, AALP_AA3G359700, AALP_AA6G028900, AALP_AA6G353500, AALP_AA1G269600, AALP_AA3G234000, AALP_AA3G181400, AALP_AAs59973U000200, AALP_AA7G183200, AALP_AA8G264100, AALP_AAs42393U000400, AALP_AA8G298400, AALP_AAs40498U000700, AALP_AA8G361600, AALP_AA5G029200, AALP_AA1G234000, AALP_AA8G071200, AALP_AA1G249800, LSM1, AALP_AA8G516300, AALP_AA2G007000, AALP_AA7G083600,
AALP_AA5G033600, AALP_AA6G298900, AALP_AA8G457400, AALP_AA4G032600, AALP_AA3G053800, AALP_AA8G485500, AALP_AA5G122100, AALP_AA2G000800, AALP_AA3G008800, AALP_AA8G040100, AALP_AA6G214700, AALP_AA1G104100, AALP_AA7G018300, AALP_AA6G055000, AALP_AA3G345900, AALP_AA4G131700, AALP_AA4G091200, AALP_AAs67887U000200, AALP_AA5G095600, AALP_AA8G073300, AALP_AA7G081900, AALP_AA1G320900, AALP_AA8G010800, AALP_AA8G454500, AALP_AA4G202100,
AALP_AA7G208700, AALP_AA2G069000, AALP_AA7G064000, AALP_AA6G297600, AALP_AA5G078600, AALP_AA1G095600, AALP_AA3G235900, AALP_AA7G276900, AALP_AA6G309400, AALP_AA4G228600, AALP_AA5G014100, AALP_AA8G093700, AALP_AA5G248800, AALP_AA8G374600, AALP_AA2G216900, AALP_AA1G100200, AALP_AA6G175100, AALP_AA3G148500, AALP_AA5G274300, AALP_AA8G202800, AALP_AA3G135800, AALP_AA6G172100, AALP_AA3G127200, AALP_AA7G072500, AALP_AA2G232300,
AALP_AA8G158800, AALP_AA1G343200, AALP_AA5G174200, AALP_AA3G215000, AALP_AAs63758U000200, AALP_AA2G105700, AALP_AA1G165600, AALP_AA7G209400, AALP_AA4G023800, AALP_AAs44027U000100, AALP_AA2G048000, AALP_AAs66564U000100, AALP_AA5G056100, AALP_AA1G206600, AALP_AAs65781U000100, AALP_AA1G193700, AALP_AA8G074700, AALP_AA2G136900, AALP_AA6G080800, AALP_AA1G223400, AALP_AA8G201300, AALP_AA5G279300, AALP_AA1G288400, AALP_AA6G171000, AALP_AA6G090600,
AALP_AA2G047500, AALP_AA8G199200, AALP_AA3G372600, AALP_AA5G089700, AALP_AA1G067400, AALP_AA4G134200, AALP_AAs54397U000100, AALP_AA6G101900, AALP_AA5G155200, AALP_AA8G126800, AALP_AA8G187000, AALP_AA6G070300, AALP_AA4G207900, AALP_AA3G333700, AALP_AA5G022700, AALP_AA2G023000, AALP_AA2G192300, AALP_AA6G318700, AALP_AAs42001U000100, AALP_AA1G162100, AALP_AA8G421000, AALP_AA3G203700, AALP_AA8G433000, AALP_AA5G002700, AALP_AA7G115800,
AALP_AA4G202800, AALP_AAs67094U000100, AALP_AAs39140U001000, AALP_AA1G299300, AALP_AA8G436100, AALP_AAs51042U000100, AALP_AA3G231200, AALP_AA8G358400, AALP_AAs50735U000900, AALP_AA8G114200, AALP_AA7G158600, AALP_AA1G342700, AALP_AA6G339700, AALP_AA2G138200, AALP_AAs74635U000200, AALP_AA6G218300, AALP_AA5G141800, AALP_AA8G269600, AALP_AA8G103300, AALP_AA7G174800, AALP_AA1G023900, AALP_AA4G095800, AALP_AA2G184200, AALP_AA7G161200, AALP_AA5G240100,
AALP_AA5G207800, AALP_AA8G387600, AALP_AA1G236800, AALP_AA3G042500, AALP_AA1G162700, AALP_AAs64066U000400, AALP_AA8G024800, AALP_AA7G073700, AALP_AA4G143000, AALP_AA8G441500, AALP_AAs45790U000200, AALP_AAs57989U000300, AALP_AA7G041300, AALP_AA1G057400, AALP_AA8G446200, AALP_AA7G101700, AALP_AAs70527U000200, AALP_AAs59482U000400, AALP_AAs63218U000100, AALP_AA8G113600, AALP_AA6G335200, AALP_AA8G338300, AALP_AA6G285800, AALP_AA4G150800, AALP_AA6G262800,
AALP_AA8G439900, AALP_AA8G471700, AALP_AA2G165000, AALP_AA8G204400, AALP_AAs59949U000400, AALP_AA4G252000, AALP_AAs42301U000100, AALP_AA7G154300, AALP_AA3G287800, AALP_AA4G166600, AALP_AA3G103000, AALP_AA8G194000, AALP_AA1G225800, AALP_AA2G023300, AALP_AAs72290U000100, AALP_AA4G224900, AALP_AA3G287600, AALP_AA1G227100, AALP_AA3G045800, AALP_AA8G261400, AALP_AAs48765U000100, AALP_AA5G103500, AALP_AA5G208800, AALP_AA7G150200, AALP_AA3G291600,
AALP_AA5G081800, AALP_AA1G023700, AALP_AAs71527U000100, AALP_AA2G239300, AALP_AA8G296300, AALP_AA3G329800, AALP_AA3G157000, AALP_AA2G068500, AALP_AA6G285200, AALP_AAs65349U000100, AALP_AA3G067000, AALP_AA7G126800, AALP_AA2G038800, AALP_AA8G514000, AALP_AA6G136100, AALP_AA6G189300, AALP_AA3G063600, AALP_AA4G178900, AALP_AA7G093900, AALP_AA1G343500, AALP_AA6G241000, AALP_AA8G134500, AALP_AA8G453100, AALP_AA5G248300, AALP_AA2G251000,
AALP_AA3G059400, AALP_AA8G102700, AALP_AA7G074300, AALP_AA8G467700, AALP_AA6G305000, AALP_AA6G341100, AALP_AAs44053U000200, AALP_AA3G150500, AALP_AA8G361000, AALP_AA3G304100, AALP_AA8G371800, AALP_AA8G437000, AALP_AAs73148U000200, AALP_AA3G241900, AALP_AA6G235100, AALP_AAs44563U000200, AALP_AA3G050100, AALP_AA7G093700, AALP_AA5G040700, AALP_AAs60861U000100, AALP_AAs41153U000100, AALP_AA4G190100, AALP_AAs43269U000100, AALP_AA6G312300, AALP_AA5G233100,
AALP_AA4G125800, AALP_AA6G316700, AALP_AA8G273100, AALP_AA5G152600, AALP_AA3G362900, AALP_AA6G044100, AALP_AA8G493000, AALP_AA4G022000, AALP_AAs50223U000100, AALP_AA4G055500, AALP_AA8G423500, AALP_AA8G331100, AALP_AA2G125500, AALP_AA7G009800, AALP_AA1G155900, AALP_AA1G060700, AALP_AA8G048900, AALP_AA8G094300, AALP_AA5G175000, AALP_AA7G047000, AALP_AA2G174600, AALP_AA1G238800, AALP_AA8G367400, AALP_AA1G249100, AALP_AAs74635U001000,
AALP_AA4G212600, AALP_AA7G125300, AALP_AA3G227800, AALP_AA1G036600, AALP_AAs48659U000100, AALP_AA2G061500, AALP_AA8G230300, AALP_AAs56912U000100, AALP_AA2G178700, AALP_AA8G182900, AALP_AA8G353600, AALP_AA8G286300, AALP_AA5G111400, AALP_AA8G291800, AALP_AA6G280100, AALP_AA8G126400, AALP_AA8G359700, AALP_AA8G073000, AALP_AA4G264900, AALP_AAs70065U000200, AALP_AA6G095700, AALP_AA2G130900, AALP_AA1G084600, AALP_AA5G082500, AALP_AA8G247400,
AALP_AA5G176600, AALP_AA1G142600, AALP_AA1G311200, AALP_AA1G293500, AALP_AA5G061100, AALP_AA1G290000, AALP_AA1G058900, AALP_AA6G242900, AALP_AA7G243500, AALP_AA8G073700, AALP_AA4G038200, AALP_AA5G033700, AALP_AA1G007000, AALP_AA5G097900, AALP_AA7G109900, AALP_AA8G242200, AALP_AA8G216900, AALP_AA2G032700, AALP_AA7G021900, AALP_AA5G127800, AALP_AA8G093500, AALP_AA7G033600, AALP_AA7G188700, AALP_AAs67825U000100, AALP_AA7G042700,
AALP_AA5G219700, AALP_AA5G025400, AALP_AA4G031100, AALP_AAs70229U000100, AALP_AA7G250800, AALP_AAs55754U000100, AALP_AA8G209700, AALP_AA3G075600, AALP_AA8G440400, AALP_AA6G193000, AALP_AA6G193700, AALP_AA6G063100, AALP_AA5G033900, AALP_AA8G434700, AALP_AA3G195800, AALP_AA2G141500, AALP_AA6G163700, AALP_AA2G160800, AALP_AA8G016200, AALP_AAs51720U000300, AALP_AA5G284900, AALP_AA8G342900, AALP_AA5G063800, AALP_AAs39112U000100, AALP_AA7G050500,
AALP_AA3G110900, AALP_AA4G040000, AALP_AA7G177900, AALP_AA6G158800, AALP_AA5G130700, AALP_AA3G106400, AALP_AA4G051700, AALP_AA7G226100, AALP_AA5G036600, AALP_AA3G298100, AALP_AA6G329300, AALP_AA8G170200, AALP_AA3G130500, AALP_AA3G096800, AALP_AA8G515200, AALP_AA7G166000, AALP_AA8G452200, AALP_AA5G138000, AALP_AA1G164800, AALP_AA4G088400, AALP_AA7G151100, AALP_AA3G169100, AALP_AA3G138500, AALP_AA7G191100, AALP_AA4G067200,
AALP_AA5G253500, AALP_AA6G263000, AALP_AA8G032700, AALP_AA8G097600, AALP_AA8G072400, AALP_AA7G044700, AALP_AA3G000200, AALP_AA4G246500, AALP_AAs60586U000100, AALP_AA6G278900, AALP_AA6G189900, AALP_AA5G181200, AALP_AAs52881U000200, AALP_AAs60678U000100, AALP_AA5G111600, AALP_AAs48168U000200, AALP_AAs41754U000100, AALP_AA8G099300, AALP_AA6G158900, AALP_AA5G150200, AALP_AA2G241900, AALP_AA1G196300, AALP_AA2G149300, AALP_AA6G090000, AALP_AA6G127100,
AALP_AA8G441900, AALP_AA7G023200, AALP_AA3G192300, AALP_AA7G094300, AALP_AA8G066200, AALP_AAs66709U000100, AALP_AA2G109400, AALP_AA7G278400, AALP_AA7G086400, AALP_AA8G079000, AALP_AA2G101000, AALP_AA7G068800, AALP_AA8G457500, AALP_AA7G186300, AALP_AA3G257400, AALP_AA5G036000, AALP_AA1G014900, AALP_AA4G098700, AALP_AA3G171500, AALP_AA4G140700, AALP_AA3G178300, AALP_AA6G034100, AALP_AA2G061600, AALP_AA8G446000, AALP_AA8G378000,
AALP_AA6G033700, AALP_AA5G056400, AALP_AA8G515500, AALP_AA8G174400, AALP_AA3G184600, AALP_AA7G160800, AALP_AA8G289600, AALP_AA6G253300, AALP_AAs44435U000100, AALP_AA3G315800, AALP_AA8G164100, AALP_AA1G179900, AALP_AA8G386700, AALP_AA1G316000, AALP_AA4G094900, AALP_AA3G250200, AALP_AAs74414U000100, AALP_AA8G213100, AALP_AA7G047800, AALP_AA4G238900, AALP_AAs60861U000200, AALP_AA3G122200, AALP_AA1G241200, AALP_AA3G228000, AALP_AA3G145000,
AALP_AA4G243800, AALP_AAs74350U000200, AALP_AA1G120400, AALP_AA8G021100, AALP_AA6G299600, AALP_AA6G110700, AALP_AA7G240200, AALP_AA2G224100, AALP_AA8G268700, AALP_AA1G066900, AALP_AA6G058400, AALP_AA3G258500, AALP_AA2G182400, AALP_AA6G359700, AALP_AA1G170600, AALP_AA3G311300, AALP_AA5G043100, AALP_AA8G031800, AALP_AA5G268400, AALP_AA2G040500, AALP_AA2G017700, AALP_AA3G054300, AALP_AA3G355900, AALP_AA1G246700, AALP_AA7G265600,
AALP_AA8G096800, AALP_AA8G264600, AALP_AA4G132000, AALP_AAs60861U000400, AALP_AA8G179800, AALP_AA8G164800, AALP_AA8G498900, AALP_AA8G202100, AALP_AA6G097400, AALP_AA2G036900, AALP_AAs63807U000100, AALP_AA6G269600, AALP_AA2G252800, AALP_AA8G208400, AALP_AA3G353500, AALP_AA6G343200, AALP_AA8G362400, AALP_AA1G069600, AALP_AA7G235100, AALP_AA8G122900, AALP_AA8G246100, AALP_AA5G139200, AALP_AA1G157700, AALP_AA8G319800, AALP_AA4G030400,
AALP_AA1G348100, AALP_AAs56878U000200, AALP_AA1G237000, AALP_AA3G374000, AALP_AA8G492200, AALP_AA1G140600, AALP_AA8G336800, AALP_AA8G472300, AALP_AA7G167200, AALP_AA6G233100, AALP_AA5G122600, AALP_AA3G100600, AALP_AA3G078800, AALP_AA3G141100, AALP_AA5G032500, AALP_AA8G498800, AALP_AA3G209500, AALP_AA6G215100, AALP_AA5G054800, AALP_AA1G011500, AALP_AA4G163700, AALP_AA2G213400, AALP_AAs72868U000100, AALP_AA6G198700, AALP_AA4G209500,
AALP_AA8G071100, AALP_AA1G163800, AALP_AA7G035200, AALP_AA2G226000, AALP_AA6G213200, AALP_AA8G114600, AALP_AA3G207800, AALP_AA8G253000, AALP_AA3G286900, AALP_AA2G085600, AALP_AA6G352100, AALP_AA3G156400, AALP_AA5G204200, AALP_AA7G001900, AALP_AA4G163000, AALP_AA7G070600, AALP_AA8G052500, AALP_AA4G175500, AALP_AA5G004300, AALP_AA8G294000, AALP_AA8G262700, AALP_AA2G226200, AALP_AA8G350700, AALP_AA8G469400, AALP_AA7G083900,
AALP_AA5G046200, AALP_AA3G262000, AALP_AA1G247700, AALP_AAs41087U000100, AALP_AA6G227500, AALP_AA4G097500, AALP_AA3G223700, AALP_AA3G191300, AALP_AA6G248300, AALP_AA1G016900, AALP_AA8G296100, AALP_AA5G195600, AALP_AA2G137600, AALP_AA8G175500, AALP_AA2G007700, AALP_AA5G057500, AALP_AA8G407100, AALP_AA6G248100, AALP_AA6G024300, AALP_AA6G303300, AALP_AA2G225500, AALP_AA4G166800, AALP_AA5G183800, AALP_AA3G262900, AALP_AA2G148000,
AALP_AA6G194600, AALP_AA4G115800, AALP_AA1G003500, AALP_AA3G350000, AALP_AA6G074800, AALP_AA7G016800, AALP_AA8G430600, AALP_AA1G287000, AALP_AA8G192300, AALP_AA1G294700, AALP_AA6G017000, AALP_AA1G190800, AALP_AA8G081300, AALP_AA3G121700, AALP_AA2G172900, AALP_AA4G161600, AALP_AA8G018200, AALP_AA6G303400, AALP_AA3G370200, AALP_AA7G233000, AALP_AA1G316400, AALP_AA1G321600, AALP_AA5G045000, AALP_AA3G125300, AALP_AA3G283300,
AALP_AA6G207300, AALP_AA1G229400, AALP_AA8G050900, AALP_AA2G256600, AALP_AA8G300400, AALP_AA1G145900, AALP_AA8G318700, AALP_AA2G108200, AALP_AA6G261300, AALP_AA5G183900, AALP_AA6G240300, AALP_AA4G071500, AALP_AA6G041800, AALP_AA6G344100, AALP_AA8G148500, AALP_AA7G014400, AALP_AA8G053900, AALP_AA6G278400, AALP_AA3G041000, AALP_AA7G064400, AALP_AA7G248700, AALP_AA4G224200, AALP_AA3G102900, AALP_AA1G155800, AALP_AA6G221300,
AALP_AA8G450600, AALP_AA8G093000, AALP_AA2G086900, AALP_AA3G349700, AALP_AA7G075900, AALP_AAs45233U000100, AALP_AA8G264300, AALP_AA1G089700, AALP_AA1G129000, AALP_AA5G006400, AALP_AA1G023500, AALP_AA1G312100, AALP_AA4G181400, AALP_AA4G259800, AALP_AA7G061500, AALP_AA2G052200, AALP_AA3G003000, AALP_AA7G092800, AALP_AA1G300200, AALP_AA4G012600, AALP_AA6G104700, AALP_AA8G461400, AALP_AA3G081200, AALP_AA7G221400, AALP_AA8G328100,
AALP_AA7G182500, AALP_AA2G080500, AALP_AA1G090900, AALP_AA5G056600, AALP_AA4G150500, AALP_AA6G283600, AALP_AA8G076900, AALP_AA3G369700, AALP_AA8G046300, AALP_AA1G083900, AALP_AA6G124300, AALP_AA4G172400, AALP_AA2G150200, AALP_AA7G239300, AALP_AA1G157600, AALP_AA5G025600, AALP_AA4G068100, AALP_AAs65482U000100, AALP_AA2G093300, AALP_AA2G233100, AALP_AA1G144300, AALP_AA8G344200, AALP_AA5G151100, AALP_AA6G034200, AALP_AA2G003900,
AALP_AA4G128500, AALP_AA6G214600, AALP_AA4G168600, AALP_AA4G255800, AALP_AA5G272200, AALP_AA6G145900, AALP_AA8G139900, AALP_AA1G181600, AALP_AA6G041900, AALP_AA8G460100, AALP_AA1G057600, AALP_AA2G112000, AALP_AA8G249900, AALP_AAs69847U000100, AALP_AA1G310200, AALP_AAs41607U000400, AALP_AA4G127100, AALP_AA8G012300, AALP_AA1G308100, AALP_AA2G250000, AALP_AA8G340400, AALP_AA3G301200, AALP_AAs68252U000200, AALP_AA8G263100, AALP_AA3G327500,
AALP_AA1G091000, AALP_AA8G328700, AALP_AA2G189400, AALP_AA6G274900, AALP_AA3G015500, AALP_AA8G238400, AALP_AA8G346600, AALP_AA6G071000, AALP_AA1G255500, AALP_AA6G263400, AALP_AA3G098700, AALP_AA8G140700, AALP_AA8G414800, AALP_AAs64694U000600, AALP_AA1G220400, AALP_AA8G208500, AALP_AAs60890U000300, AALP_AA3G000500, AALP_AA7G097100, AALP_AAs63887U000300, AALP_AA4G064600, AALP_AA5G205600, AALP_AA6G075900, AALP_AA6G125000, AALP_AA8G280500,
AALP_AA2G134600, AALP_AA1G169200, AALP_AA2G082000, AALP_AA1G064200, AALP_AA6G089900, AALP_AA8G203700, AALP_AA7G208000, AALP_AA3G171100, AALP_AA2G115900, AALP_AA4G264300, AALP_AA2G168100, AALP_AA4G044600, AALP_AA3G325000, AALP_AA4G214500, AALP_AA3G277600, AALP_AA6G214100, AALP_AA2G071100, AALP_AA5G100600, AALP_AA8G200100, AALP_AA8G126000, AALP_AA1G219200, AALP_AA7G176200, AALP_AAs55566U000100, AALP_AA3G218400, AALP_AA5G071100,
AALP_AA2G133000, AALP_AA4G104900, AALP_AA8G152500, AALP_AA8G448900, AALP_AA1G327600, AALP_AA8G455200, AALP_AAs67244U000200, AALP_AA6G318600, AALP_AA4G091400, AALP_AA7G141000, AALP_AAs66355U000100, AALP_AA8G175000, AALP_AA5G022400, AALP_AAs52895U000200, AALP_AA7G044500, AALP_AA6G036500, AALP_AA6G120300, AALP_AA1G273200, AALP_AA6G193800, AALP_AA7G098800, AALP_AA6G217400, AALP_AA5G110900, AALP_AA7G137400, AALP_AA7G158500, AALP_AA2G063200,
AALP_AA3G131800, AALP_AA4G070900, AALP_AA5G119300, AALP_AA1G112100, AALP_AA8G243100, AALP_AA8G003900, AALP_AA8G043600, AALP_AA2G015300, AALP_AA5G061300, AALP_AA3G370900, AALP_AA6G351500, AALP_AA8G061700, AALP_AA1G204400, AALP_AA8G232800, AALP_AA8G105000, AALP_AA1G141500, AALP_AA4G204800, AALP_AA7G025900, AALP_AA6G012500, AALP_AA7G151700, AALP_AA7G004500, AALP_AA1G113500, AALP_AA3G131300, AALP_AA6G234700, AALP_AA5G079800,
AALP_AA5G211600, AALP_AA8G304200, AALP_AA7G116200, AALP_AA2G112600, AALP_AA4G006600, AALP_AA2G217700, AALP_AA2G187800, AALP_AA8G338800, AALP_AA7G223500, AALP_AAs39864U000200, AALP_AA8G271900, AALP_AA6G282200, AALP_AA4G257400, AALP_AA1G096300, AALP_AA5G042400, AALP_AA2G209800, AALP_AA8G132100, AALP_AA2G079600, AALP_AA1G017700, AALP_AA2G066800, AALP_AA1G279600, AALP_AA8G397800, AALP_AA6G146500, AALP_AA1G107400, AALP_AA8G170600,
AALP_AA3G199900, AALP_AA2G106100, AALP_AA3G188400, AALP_AA3G344700, AALP_AA2G188900, AALP_AA7G106900, AALP_AA1G046700, AALP_AA1G028200, AALP_AA3G303800, AALP_AA4G219600, AALP_AA8G202000, AALP_AA4G055000, AALP_AA6G022700, AALP_AA8G314200, AALP_AA4G034800, AALP_AA8G431500, AALP_AA5G245100, AALP_AA4G006900, AALP_AA7G047400, AALP_AA4G149600, AALP_AA7G046800, AALP_AA2G173200, AALP_AA3G292300, AALP_AA6G029200, AALP_AA4G262700,
AALP_AA1G004200, AALP_AA8G092900, AALP_AA3G242200, AALP_AA2G206500, AALP_AA3G212500, AALP_AA1G274200, AALP_AA3G321000, AALP_AA7G200400, AALP_AA1G122200, AALP_AA8G397500, AALP_AA8G071400, AALP_AA4G259000, AALP_AA5G187200, AALP_AA1G048000, AALP_AA4G048900, AALP_AAs55026U000700, AALP_AA6G162800, AALP_AA5G212200, AALP_AA8G055300, AALP_AA8G485100, AALP_AA4G172600, AALP_AA1G311700, AALP_AA3G051900, AALP_AA8G243800, AALP_AA4G107900,
AALP_AA8G478400, AALP_AA1G336000, AALP_AA1G350100, AALP_AA7G154400, AALP_AA2G175800, AALP_AA5G224700, AALP_AA3G201800, AALP_AA6G234600, AALP_AA1G049500, AALP_AA4G209300, AALP_AA6G156100, AALP_AA7G264500, AALP_AA6G223500, AALP_AA6G319600, AALP_AA2G248400, AALP_AA2G059300, AALP_AA1G198400, AALP_AA7G136400, AALP_AAs46524U000500, AALP_AAs59596U000100, AALP_AA4G267400, AALP_AA3G281500, AALP_AA8G257900, AALP_AA5G286800, AALP_AA4G157200,
AALP_AA3G078600, AALP_AA1G205200, AALP_AA6G328900, AALP_AA8G259700, AALP_AA2G079400, AALP_AAs47524U000100, AALP_AA8G183100, AALP_AA1G039600, AALP_AA6G310500, AALP_AA4G132400, AALP_AA8G043800, AALP_AA6G001400, AALP_AA3G253300, AALP_AA6G108100, AALP_AA8G423700, AALP_AA8G375700, AALP_AA4G263300, AALP_AA3G038500, AALP_AA6G271600, AALP_AA4G250200, AALP_AA8G358700, AALP_AA8G139700, AALP_AA6G126300, AALP_AA5G095500, AALP_AA8G477000,
AALP_AA8G090700, AALP_AA8G409100, AALP_AA1G289300, AALP_AA4G163900, AALP_AA1G175900, AALP_AA4G120200, AALP_AA8G389000, AALP_AA2G065400, AALP_AA7G156700, AALP_AA2G072200, LIP1, AALP_AA1G077800, AALP_AA8G460800, AALP_AA5G222200, AALP_AA5G249700, AALP_AA4G231200, AALP_AA5G020300, AALP_AA3G130700, AALP_AA1G299800, AALP_AA3G340100, AALP_AA6G107200, AALP_AAs49046U000100, AALP_AA2G235100, AALP_AA3G005600, AALP_AA6G257300,
AALP_AA3G204000, AALP_AA1G348300, AALP_AA7G034000, AALP_AA6G330100, AALP_AA6G106000, AALP_AA5G170500, AALP_AA8G091400, AALP_AA1G008000, AALP_AA5G207900, AALP_AA8G204700, AALP_AA5G145200, AALP_AA7G158000, AALP_AA5G261700, AALP_AA5G104500, AALP_AA5G263400, AALP_AA2G034200, AALP_AAs72314U000200, AALP_AA3G077000, AALP_AA6G251800, AALP_AA6G230100, AALP_AA8G043200, AALP_AA4G123600, AALP_AA3G040400, AALP_AA2G261800, AALP_AA8G196200,
AALP_AA3G038300, AALP_AA1G263800, AALP_AA3G234300, AALP_AA8G294700, AALP_AA6G001300, AALP_AA5G031100, AALP_AA2G120600, AALP_AA4G267300, AALP_AA8G052200, AALP_AA2G064100, AALP_AA2G064300, AALP_AA2G071300, AALP_AAs42262U000200, AALP_AA6G243600, AALP_AA7G241700, AALP_AA1G249900, AALP_AA3G232300, AALP_AA5G127000, AALP_AA6G127800, AALP_AA4G184100, AALP_AA7G084400, AALP_AA2G239100, AALP_AA7G083800, AALP_AA7G241800, AALP_AA6G358000,
AALP_AA6G337900, AALP_AA7G162900, AALP_AA1G311300, AALP_AA8G203500, AALP_AA4G104500, AALP_AA5G015500, AALP_AAs39864U000400, AALP_AA6G284800, AALP_AA5G185200, AALP_AA8G229600, AALP_AA6G207600, AALP_AA5G040000, AALP_AA5G287400, AALP_AA7G219200, AALP_AA1G134400, AALP_AA5G044000, AALP_AA7G152600, AALP_AA1G279200, AALP_AA7G125500, AALP_AA6G121800, AALP_AA4G040800, AALP_AA3G232600, AALP_AA5G192500, AALP_AA6G242200, AALP_AA6G262900,
AALP_AA8G262100, AALP_AA1G143900, AALP_AA1G206800, AALP_AA3G246700, AALP_AA1G030500, AALP_AA2G160400, AALP_AA3G309300, AALP_AA8G084300, AALP_AA1G126700, AALP_AA2G116400, AALP_AA6G240100, AALP_AA6G002300, AALP_AAs70636U000500, AALP_AA4G112400, AALP_AA7G112000, AALP_AA2G174000, AALP_AA2G139000, AALP_AA8G325100, AALP_AA3G214100, AALP_AA3G210100, AALP_AA2G034700, AALP_AA3G325400, AALP_AAs58075U000100, AALP_AA8G320700, AALP_AA8G330000
